S-adenosyl-L-methionine biosynthesis in Acinetobacter stercoris

Class: Amino-acid biosynthesis. Proteins placed by automatic annotation (unreviewed entries).

Sub-pathway: S-adenosyl-L-methionine from L-methionine
Step 1 of 1: methionine adenosyltransferase (EC 2.5.1.6). Genes: metK (KPC_1016, A0A2U3MWM6)
  L-methionine + ATP + H2O = S-adenosyl-L-methionine + phosphate + diphosphate [RHEA:21080]
